Protein translocation > endoplasmic reticulum > co-translational insertion system > SRP (signal recognition particle) complex > component SRP14
Lotus japonicus, MapMan bin assignment (PLAZA 5.0)

Identifier: 23.3.1.1.4
Parent bin: Protein translocation > endoplasmic reticulum > co-translational insertion system > SRP (signal recognition particle) complex

Genes assigned to this bin (2):
- LjContig00312_ERROPOS870357g0002022
- Lj3g0018936
